Pathway: Neuroactive ligand-receptor interaction - Astur gentilis (Northern goshawk)
KEGG pathway agen04080
Organism: Astur gentilis (Northern goshawk) (Eukaryotes > Animals > Birds > Accipitriformes)
Projected from a reference pathway through KEGG orthologs, so not all of it need apply to this organism.
Class: Environmental Information Processing > Signaling molecules and interaction

Interactions and regulation (reference wiring, genes placed by orthology):
* Acetylcholine activates CHRM2 group (CHRM2, CHRM3, CHRM4, CHRM5).
* L-Adrenaline/L-Noradrenaline activates ADRA1A group (ADRA1A, ADRA1B, ADRA1D, ADRA2A, ADRA2B, ADRA2C, ADRB1, ADRB2, ADRB3, 126050946 [ADRA2C]).
* Dopamine activates DRD1 group (DRD1, DRD2, DRD3, DRD4, DRD5, 126042477 [DRD5], 126051387 [DRD5]).
* POMC activates MC2R group (MC2R, MC3R, MC4R, MC5R).
* F2 group (F2, PLG, 126048822 [PRSS1_2_3], 126041726 [CTSG], 126036358 [GZMA]) activates F2R group (F2R, F2RL1, F2RL2, F2RL3).
* UTS2/UTS2B activates UTS2R/126043822 [UTS2R]/126047889 [UTS2R].
* 126034197 [AVP] activates AVPR1A/AVPR1B/126044602 [AVPR2].
* Anandamide/2-Arachidonoylglycerol activates CNR1/CNR2.
* 2-Acetyl-1-alkyl-sn-glycero-3-phosphocholine activates PTAFR.
* CALCB group (CALCB, ADM, ADM2, IAPP) activates CALCR/126042826 [CALCRL].
* CRH group (CRH, UCN, UCN3, 126045460 [CRH]) activates CRHR1/CRHR2.
* Calcitonin activates CALCR/126042826 [CALCRL].
* LYPD6/LYPD6B activates CHRNA1 group (CHRNA1, CHRNA2, CHRNA4, CHRNA6, CHRNA7, CHRNA9, CHRNA10, CHRNB1, CHRNB2, CHRNB3, CHRND, CHRNG, 126044063 [CHRNA5], 126036486 [CHRNA7], 126044062 [CHRNB4]).
* N-Acetylaspartylglutamate activates GRIN1 group (GRIN1, GRIN2A, GRIN2B, GRIN2C, GRIN3A, GRIN3B, 126034873 [GRIN2D]).
* 4-Aminobutanoate activates GABRA2 group (GABRA2, GABRA4, GABRA1, GABRA6, GABRA5, GABRB1, GABRB2, GABRB3, GABRD, GABRG2, GABRG3, GABRG1, GABRP, GABRR3, 126050293 [GABRA], 126050292 [GABRE], 126042691 [GABRP], 126046222 [GABRR], 126046224 [GABRR], 126050290 [GABRQ]).
* Acetylcholine activates CHRNA1 group.
* Serotonin activates HTR1F group (HTR1F, HTR1E, HTR1B, HTR1D, HTR1A, HTR2A, HTR2B, HTR2C, HTR4, HTR5A, HTR6, HTR7, 126044193 [HTR5], 126053289 [HTR7]).
* Histamine activates HRH1 group (HRH1, HRH2, HRH3, 126053009 [HRH2], 126050112 [HRH3], 126050119 [HRH3]).
* Tyramine/Tryptamine/Octopamine activates TAAR2/TAAR1/126038445 [TAAR].
* MLN activates MLNR.
* NMU/NMS activates NMUR1/NMUR2.
* NPVF activates NPFFR1/NPFFR2.
* PRLH/126045779 [PRH] activates PRLHR/126047396 [PRLHR]/126051729 [PRLHR].
* PMCH activates MCHR2/126043696 [MCHR1]/126034227 [MCHR1].
* GNRH1 activates 126043349 [GNRHR]/126043682 [GNRHR]/126041111 [GNRHR].
* TRH activates TRHR/126045827 [TRHR].
* GIP activates GIPR.
* GCG activates GCGR/126034265 [GCGR].
* GCG activates GLP1R/GLP2R.
* ATP/UTP/ADP activates P2RX1 group (P2RX1, P2RX3, P2RX4, P2RX5, P2RX7, P2RX6).
* L-Glutamate activates GRIA1 group (GRIA1, GRIA2, GRIA3, GRIA4, GRIK1, GRIK2, GRIK3, GRIK4, GRID1, GRID2, GRIN1, GRIN2A, GRIN2B, GRIN2C, GRIN3A, GRIN3B, 126034873 [GRIN2D]).
* L-Aspartate activates GRIA1 group.
* L-Cysteate activates GRIA1 group.
* L-Homocysteic acid activates GRIA1 group.
* APELA activates APLNR/126040342 [APLNR].
* AGT activates AGTR1/AGTR2.
* APLN activates APLNR/126040342 [APLNR].
* NPY/126037023 [NPY]/126036915 [PYY] activates NPY1R group (NPY1R, NPY5R, GPR83, 126044817 [NPY2R], 126044818 [NPY2R], 126050995 [NPY2R], 126053380 [NPY2R], 126042808 [NPY4R], 126050907 [NPY6R], 126050105 [GPR83], 126050180 [GPR83]).
* NPW/NPB activates NPBWR1/NPBWR2.
* NPS activates NPSR1.
* FSHB/CGA activates FSHR.
* CGA activates LHCGR.
* TSHB/CGA activates TSHR.
* GPHA2/GPHB5 activates TSHR.
* Melatonin activates GPR50/MTNR1B/126037351 [MTNR1A].
* 1-Acyl-sn-glycerol 3-phosphate activates LPAR4 group (LPAR4, LPAR1, LPAR2, LPAR3).
* PTH activates PTH1R/126038724 [PTH1R].
* ADCYAP1 activates ADCYAP1R1.
* Glycine activates GLRA1 group (GLRA1, GLRA2, GLRA3, GLRB).
* beta-Alanine activates GLRA1 group.
* Taurine activates GLRA1 group.
* N-Arachidonyldopamine activates TRPV1.
* NMB/GRP activates NMBR/GRPR/BRS3.
* KNG1 activates BDKRB1/BDKRB2.
* C3 activates C3AR1.
* Bombesin activates NMBR/GRPR/BRS3.
* NTS activates NTSR1.
* POMC group (POMC, PENK, PDYN, PNOC) activates OPRD1 group (OPRD1, OPRK1, OPRM1, OPRL1).
* QRFP activates QRFPR.
* Morphine activates OPRD1 group.
* Endomorphin-1/Endomorphin-2 activates OPRD1 group.
* Prostaglandin D2 activates PTGDR.
* Prostaglandin E2 activates PTGER2/PTGER3/PTGER4.
* Sphingosine 1-phosphate/Sphinganine 1-phosphate activates S1PR1 group (S1PR1, S1PR3, S1PR2, S1PR4).
* Leukotriene B4 activates 126040617 [LTB4R1]/126034832 [LTB4R1].
* VIP activates VIPR2 group (VIPR2, 126037969 [VIPR1], 126038457 [VIPR1], 126037772 [VIPR1]).
* N-Oleoyldopamine activates TRPV1.
* Anandamide activates TRPV1.
* Porphyrin activates TSPO/TSPO2.
* Palmitoylethanolamide activates TRPV1.
* C5 activates C5AR1.
* CCK activates CCKAR/CCKBR.
* 126034229 [OXT] activates OXTR.
* SST/CORT activates SSTR1 group (SSTR1, SSTR2, SSTR3, SSTR4, SSTR5).
* HCRT activates HCRTR2.
* Prostaglandin F2alpha activates PTGFR.
* Thromboxane A2 activates TBXA2R.
* AGT activates MAS1.
* INSL5/126036021 [RLN3] activates RXFP1 group (RXFP1, RXFP2, RXFP3, 126050385 [RXFP2]).
* L-Glutamate/L-Aspartate/L-Cysteate activates GRM1 group (GRM1, GRM2, GRM3, GRM4, GRM5, GRM7, GRM8, 126035182 [GRM6]).
* 126038146 [GH] activates GHR/126035273 [GHR].
* Cortisol activates NR3C1.
* Triiodothyronine/Thyroxine activates THRA/THRB.
* EDN1/EDN2/EDN3 activates EDNRA/EDNRB/126050081 [EDNRB].
* GAL activates GALR1 group (GALR1, GALR2, GALR3, 126040616 [GALR1], 126034127 [GALR2]).
* SPX activates GALR1 group.
* TAC1 activates TACR1.
* TAC1 activates TACR2.
* Adenosine activates ADORA1 group (ADORA1, ADORA2A, ADORA2B, 126051970 [ADORA3], 126051971 [ADORA3]).
* ATP/UTP/ADP activates P2RY2 group (P2RY2, P2RY1, P2RY4, P2RY6, LPAR6, LPAR4, P2RY14, P2RY8, P2RY11, P2RY13, 126045831 [P2RY1], 126043859 [LPAR6], 126050250 [P2RY10], 126050333 [P2RY10], 126039276 [CXCR8]).
* Leukotriene C4/Leukotriene D4/Leukotriene E4 activates CYSLTR1/CYSLTR2.
* 4-Aminobutanoate activates GABBR1/GABBR2/GPR156.
* PRL/126044417 [PRL] activates PRLR.
* Progesterone activates PGRMC2/PGRMC1.
* Progesterone activates PAQR6/PAQR9.
* Progesterone activates the complex of PGRMC2/PGRMC1 + TMEM97.

Genes:
* CHRM2 (126047899): muscarinic acetylcholine receptor M2 isoform X1 [K04130]
* CHRM3 (126051551): muscarinic acetylcholine receptor M3 [K04131]
* CHRM4 (126049449): muscarinic acetylcholine receptor M4 isoform X1 [K04132]
* CHRM5 (126049209): muscarinic acetylcholine receptor M5 [K04133]
* ADRA1A (126051557): alpha-1A adrenergic receptor [K04135]
* ADRA1B (126050801): alpha-1B adrenergic receptor [K04136]
* ADRA1D (126034173): alpha-1D adrenergic receptor [K04137]
* ADRA2A (126042751): LOW QUALITY PROTEIN: alpha-2A adrenergic receptor [K04138]
* ADRA2B (126051629): alpha-2B adrenergic receptor [K04139]
* ADRA2C (126033938): alpha-2C adrenergic receptor [K04140]
* 126050946: alpha-2C adrenergic receptor-like [K04140]
* ADRB1 (126043249): beta-1 adrenergic receptor isoform X1 [K04141]
* ADRB2 (126051149): beta-2 adrenergic receptor isoform X1 [K04142]
* ADRB3 (126051726): beta-3 adrenergic receptor [K04143]
* DRD1 (126050823): D(1A) dopamine receptor [K04144]
* DRD2 (126038192): D(2) dopamine receptor [K04145]
* DRD3 (126049109): D(3) dopamine receptor [K04146]
* DRD4 (126047521): D(4) dopamine receptor [K04147]
* DRD5 (126035780): D(1B) dopamine receptor [K05840]
* 126042477: D(1)-like dopamine receptor [K05840]
* 126051387: D(1) dopamine receptor-like [K05840]
* HRH1 (126049698): histamine H1 receptor [K04149]
* HRH2 (126050979): histamine H2 receptor [K04150]
* 126053009: octopamine receptor-like [K04150]
* HRH3 (126045461): histamine H3 receptor [K04151]
* 126050112: histamine H3 receptor-like [K04151]
* 126050119: histamine H3 receptor-like [K04151]
* HTR1F (126049039): 5-hydroxytryptamine receptor 1F [K04153]
* HTR1E (126046067): 5-hydroxytryptamine receptor 1E [K04153]
* HTR1B (126046129): 5-hydroxytryptamine receptor 1B [K04153]
* HTR1D (126047408): 5-hydroxytryptamine receptor 1D [K04153]
* HTR1A (126036067): 5-hydroxytryptamine receptor 1A [K04153]
* HTR2A (126045251): 5-hydroxytryptamine receptor 2A [K04157]
* HTR2B (126039860): 5-hydroxytryptamine receptor 2B [K04157]
* HTR2C (126050095): 5-hydroxytryptamine receptor 2C [K04157]
* HTR4 (126050804): 5-hydroxytryptamine receptor 4 isoform X1 [K04160]
* HTR5A (126037879): 5-hydroxytryptamine receptor 5A [K04161]
* 126044193: 5-hydroxytryptamine receptor 5A-like [K04161]
* HTR6 (126040912): 5-hydroxytryptamine receptor 6 [K04162]
* HTR7 (126042479): 5-hydroxytryptamine receptor 7 isoform X1 [K04163]
* 126053289: 5-hydroxytryptamine receptor 7-like [K04163]
* 126038445: LOW QUALITY PROTEIN: trace amine-associated receptor 5 [K05051]
* TAAR2 (126038446): trace amine-associated receptor 2 [K05051]
* TAAR1 (126038980): trace amine-associated receptor 1 [K05051]
* AGT (126051640): angiotensinogen [K09821]
* AGTR1 (126039603): type-1 angiotensin II receptor [K04166]
* AGTR2 (126050099): type-2 angiotensin II receptor [K04167]
* APLN (126050413): LOW QUALITY PROTEIN: apelin [K05225]
* APELA (126052858): apelin receptor early endogenous ligand [K25355]
* 126040342: apelin receptor A-like [K04174]
* APLNR (126047020): apelin receptor [K04174]
* NMB (126043512): neuromedin-B [K05223]
* GRP (126036456): gastrin-releasing peptide [K05224]
* NMBR (126038448): neuromedin-B receptor isoform X1 [K04168]
* GRPR (126052892): gastrin-releasing peptide receptor [K04169]
* BRS3 (126050262): bombesin receptor subtype-3 [K04170]
* KNG1 (126039107): kininogen-1 isoform X1 [K03898]
* BDKRB1 (126050440): LOW QUALITY PROTEIN: B1 bradykinin receptor [K03915]
* BDKRB2 (126050647): B2 bradykinin receptor [K03916]
* C3 (126043161): complement C3 [K03990]
* C3AR1 (126048101): C3a anaphylatoxin chemotactic receptor isoform X1 [K04009]
* C5 (126052530): complement C5 isoform X1 [K03994]
* C5AR1 (126036741): LOW QUALITY PROTEIN: C5a anaphylatoxin chemotactic receptor 1 [K04010]
* CCK (126045777): cholecystokinin [K05226]
* CCKAR (126036119): cholecystokinin receptor type A [K04194]
* CCKBR (126048339): gastrin/cholecystokinin type B receptor [K04195]
* EDN1 (126048712): endothelin-1 [K16366]
* EDN2 (126047021): endothelin-2-like [K16367]
* EDN3 (126045728): endothelin-3 [K05227]
* EDNRA (126044828): endothelin-1 receptor [K04197]
* EDNRB (126045184): endothelin receptor type B [K04198]
* 126050081: endothelin receptor type B-like isoform X1 [K04198]
* GAL (126047241): galanin peptides [K05244]
* SPX (126047788): spexin isoform X1 [K25694]
* 126040616: galanin receptor type 1-like isoform X1 [K04230]
* GALR1 (126051348): galanin receptor type 1 [K04230]
* GALR2 (126044046): galanin receptor type 2 [K04231]
* 126034127: galanin receptor 2b-like [K04231]
* GALR3 (126047808): galanin receptor type 3 isoform X1 [K04232]
* GHSR (126039521): growth hormone secretagogue receptor type 1 [K04284]
* 126050383: LOW QUALITY PROTEIN: growth hormone secretagogue receptor type 1-like [K04284]
* POMC (126046394): pro-opiomelanocortin [K05228]
* MC2R (126051367): adrenocorticotropic hormone receptor [K04200]
* MC3R (126045734): melanocortin receptor 3 [K04201]
* MC4R (126048618): melanocortin receptor 4 isoform X1 [K04202]
* MC5R (126051365): melanocortin receptor 5 isoform X1 [K04203]
* MLN (126052356): LOW QUALITY PROTEIN: promotilin [K05265]
* MLNR (126045091): LOW QUALITY PROTEIN: motilin receptor [K05266]
* NMU (126051950): neuromedin-U isoform X1 [K05249]
* NMS (126052924): neuromedin-S [K25690]
* NMUR1 (126039470): neuromedin-U receptor 1 [K05052]
* NMUR2 (126050832): neuromedin-U receptor 2 [K05053]
* NPVF (126037940): pro-FMRFamide-related neuropeptide VF [K25692]
* NPFFR1 (126043114): neuropeptide FF receptor 1 [K04240]
* NPFFR2 (126044839): neuropeptide FF receptor 2 [K08375]
* NPS (126042442): LOW QUALITY PROTEIN: neuropeptide S [K25691]
* NPSR1 (126045334): neuropeptide S receptor [K08376]
* 126037023: pancreatic hormone [K05232]
* NPY (126037645): pro-neuropeptide Y [K05232]
* 126036915: peptide YY-like [K05233]
* NPY1R (126052766): neuropeptide Y receptor type 1 [K04204]
* 126044817: neuropeptide Y receptor type 2-like [K04205]
* 126044818: neuropeptide Y receptor type 2-like [K04205]
* 126050995: neuropeptide Y receptor type 2-like [K04205]
* 126053380: neuropeptide Y receptor type 2 [K04205]
* 126042808: neuropeptide Y receptor type 4-2-like [K04206]
* NPY5R (126052755): neuropeptide Y receptor type 5 [K04207]
* 126050907: neuropeptide Y receptor type 6-like [K04208]
* GPR83 (126048305): G-protein coupled receptor 83 [K04210]
* 126050105: G-protein coupled receptor 83-like [K04210]
* 126050180: G-protein coupled receptor 83-like [K04210]
* NPW (126034117): neuropeptide W [K23141]
* NPB (126043619): neuropeptide B [K05267]
* NPBWR1 (126046391): neuropeptides B/W receptor type 1 [K05268]
* NPBWR2 (126045506): neuropeptides B/W receptor type 2 [K08377]
* NTS (126034576): neurotensin/neuromedin N [K05235]
* NTSR1 (126045709): neurotensin receptor type 1 [K04211]
* PENK (126047319): proenkephalin-A [K18832]
* PDYN (126045872): proenkephalin-B [K15840]
* PNOC (126046641): prepronociceptin [K25696]
* OPRD1 (126046973): delta-type opioid receptor [K04213]
* OPRK1 (126046383): kappa-type opioid receptor [K04214]
* OPRM1 (126038881): mu-type opioid receptor isoform X1 [K04215]
* OPRL1 (126045494): nociceptin receptor isoform X1 [K04216]
* QRFP (126052158): orexigenic neuropeptide QRFP [K25693]
* QRFPR (126044838): pyroglutamylated RF-amide peptide receptor [K08378]
* HCRT (126038819): orexin [K05246]
* HCRTR2 (126046677): orexin receptor type 2 isoform X1 [K04239]
* 126034229: neurophysin 1-like [K05243]
* OXTR (126049729): oxytocin receptor [K04229]
* SST (126039601): somatostatin [K05237]
* CORT (126041595): cortistatin [K05238]
* SSTR1 (126049264): somatostatin receptor type 1 [K04217]
* SSTR2 (126043323): somatostatin receptor type 2 [K04218]
* SSTR3 (126047708): somatostatin receptor type 3 isoform X1 [K04219]
* SSTR4 (126038834): somatostatin receptor type 4 [K04220]
* SSTR5 (126033998): somatostatin receptor type 5 [K04221]
* TAC1 (126037723): protachykinin-1 isoform X1 [K05239]
* TACR1 (126051737): substance-P receptor [K04222]
* TACR2 (126042627): substance-K receptor [K04223]
* TACR3 (126045017): neuromedin-K receptor isoform X1 [K04224]
* UTS2 (126042252): urotensin-2 [K05248]
* UTS2B (126039595): urotensin-2B [K24267]
* 126043822: LOW QUALITY PROTEIN: urotensin-2 receptor-like [K04241]
* UTS2R (126043875): urotensin-2 receptor [K04241]
* 126047889: urotensin-2 receptor-like [K04241]
* 126034197: vasotocin-neurophysin VT [K05242]
* AVPR1A (126044361): vasopressin V1a receptor [K04226]
* AVPR1B (126052104): vasopressin V1b receptor [K04227]
* 126044602: arg8-vasotocin receptor-like [K04228]
* F2 (126049385): prothrombin [K01313; EC 3.4.21.5]
* 126041726: mast cell protease 1A-like [K01319; EC 3.4.21.20]
* 126036358: granzyme A-like [K01352; EC 3.4.21.78]
* PLG (126039046): plasminogen isoform X1 [K01315; EC 3.4.21.7]
* 126048822: trypsin I-P1-like [K01312; EC 3.4.21.4]
* F2R (126036039): proteinase-activated receptor 1 isoform X1 [K03914]
* F2RL1 (126036280): proteinase-activated receptor 2 isoform X1 [K04234]
* F2RL2 (126035769): proteinase-activated receptor 3 [K04235]
* F2RL3 (126042361): LOW QUALITY PROTEIN: proteinase-activated receptor 4 [K04236]
* PRLH (126045530): prolactin-releasing peptide [K05269]
* 126045779: prolactin-releasing peptide-like [K05269]
* 126047396: prolactin-releasing peptide receptor-like [K04314]
* PRLHR (126042798): prolactin-releasing peptide receptor [K04314]
* 126051729: prolactin-releasing peptide receptor-like [K04314]
* PMCH (126048036): pro-MCH [K05229]
* 126043696: LOW QUALITY PROTEIN: melanin-concentrating hormone receptor 1-like [K04320]
* 126034227: LOW QUALITY PROTEIN: melanin-concentrating hormone receptor 1-like [K04320]
* MCHR2 (126046083): LOW QUALITY PROTEIN: melanin-concentrating hormone receptor 2 [K05054]
* FSHB (126047158): follitropin subunit beta [K05250]
* CGA (126046081): glycoprotein hormones alpha chain [K08522]
* FSHR (126052672): follicle-stimulating hormone receptor isoform X1 [K04247]
* LHCGR (126052685): LOW QUALITY PROTEIN: lutropin-choriogonadotropic hormone receptor [K04248]
* TSHB (126052491): thyrotropin subunit beta [K05251]
* GPHA2 (126034696): glycoprotein hormone alpha-2 [K25483]
* GPHB5 (126050681): glycoprotein hormone beta-5 [K25484]
* TSHR (126049429): thyrotropin receptor isoform X1 [K04249]
* PTGDR (126050510): prostaglandin D2 receptor [K04332]
* PTGER2 (126050607): prostaglandin E2 receptor EP2 subtype [K04259]
* PTGER3 (126041864): prostaglandin E2 receptor EP3 subtype [K04260]
* PTGER4 (126035819): prostaglandin E2 receptor EP4 subtype [K04261]
* PTGFR (126042238): prostaglandin F2-alpha receptor isoform X1 [K04262]
* TBXA2R (126042085): thromboxane A2 receptor [K04264]
* ADORA1 (126052113): adenosine receptor A1 [K04265]
* ADORA2A (126041399): adenosine receptor A2a isoform X1 [K04266]
* ADORA2B (126039976): adenosine receptor A2b [K04267]
* 126051970: adenosine receptor A3-like [K04268]
* 126051971: adenosine receptor A3-like isoform X1 [K04268]
* P2RY2 (126048244): P2Y purinoceptor 2 [K04269]
* P2RY1 (126039256): P2Y purinoceptor 1 [K04270]
* 126045831: P2Y purinoceptor 1-like [K04270]
* P2RY4 (126050189): P2Y purinoceptor 4 [K04271]
* P2RY6 (126048246): P2Y purinoceptor 6 [K04272]
* 126043859: lysophosphatidic acid receptor 6-like [K04273]
* LPAR6 (126045068): lysophosphatidic acid receptor 6 [K04273]
* 126050250: putative P2Y purinoceptor 10 [K04274]
* 126050333: putative P2Y purinoceptor 10 [K04274]
* P2RY14 (126039935): P2Y purinoceptor 14 [K04299]
* P2RY8 (126053046): P2Y purinoceptor 8 [K08386]
* P2RY11 (126043182): P2Y purinoceptor 11 [K08387]
* P2RY13 (126039933): P2Y purinoceptor 13 [K08388]
* 126039276: G-protein coupled receptor 35-like [K04276]
* CNR1 (126046057): cannabinoid receptor 1 isoform X1 [K04277]
* CNR2 (126046980): cannabinoid receptor 2 isoform X1 [K04278]
* PTAFR (126046870): platelet-activating factor receptor [K04279]
* GNRH1 (126051691): progonadoliberin-1 [K05252]
* 126043349: gonadotropin-releasing hormone II receptor-like isoform X1 [K04280]
* 126043682: gonadotropin-releasing hormone receptor-like [K04280]
* 126041111: gonadotropin-releasing hormone II receptor-like [K04280]
* TRH (126049726): thyrotropin releasing hormone [K05253]
* 126045827: thyrotropin-releasing hormone receptor-like [K04282]
* TRHR (126051013): thyrotropin-releasing hormone receptor isoform X1 [K04282]
* 126037351: melatonin receptor type 1A [K04285]
* GPR50 (126050330): melatonin-related receptor [K04285]
* MTNR1B (126048492): melatonin receptor type 1B [K04286]
* LPAR1 (126035877): lysophosphatidic acid receptor 1 [K04289]
* LPAR2 (126042780): lysophosphatidic acid receptor 2 isoform X1 [K04291]
* LPAR3 (126042140): lysophosphatidic acid receptor 3 [K04294]
* LPAR4 (126050321): lysophosphatidic acid receptor 4 [K04275]
* S1PR1 (126041699): sphingosine 1-phosphate receptor 1 [K04288]
* S1PR2 (126043133): sphingosine 1-phosphate receptor 2 isoform X1 [K04292]
* S1PR3 (126036636): sphingosine 1-phosphate receptor 3 [K04290]
* S1PR4 (126042241): sphingosine 1-phosphate receptor 4 [K04293]
* 126040617: leukotriene B4 receptor 1-like [K04296]
* 126034832: leukotriene B4 receptor 1-like [K04296]
* MAS1 (126039056): proto-oncogene Mas [K04303]
* 126036021: relaxin-3-like [K22000]
* INSL5 (126042231): insulin-like peptide INSL5 isoform X1 [K22001]
* RXFP1 (126052865): relaxin receptor 1 [K04306]
* RXFP2 (126048134): LOW QUALITY PROTEIN: relaxin receptor 2 [K04307]
* 126050385: relaxin receptor 1-like [K04307]
* RXFP3 (126036023): relaxin-3 receptor 1 [K08397]
* CYSLTR1 (126050336): cysteinyl leukotriene receptor 1 [K04322]
* CYSLTR2 (126045196): cysteinyl leukotriene receptor 2 [K04323]
* CALCB (126046893): calcitonin gene-related peptide 2 isoform X1 [K12332]
* ADM (126047446): pro-adrenomedullin isoform X1 [K12333]
* ADM2 (126044373): protein ADM2 [K25343]
* IAPP (126047878): islet amyloid polypeptide [K08039]
* CALCR (126037947): calcitonin receptor [K04576]
* 126042826: calcitonin gene-related peptide type 1 receptor-like isoform X1 [K04577]
* CRH (126048689): corticoliberin [K05256]
* 126045460: corticoliberin-like isoform X1 [K05256]
* UCN (126046634): urocortin [K23142]
* UCN3 (126044337): urocortin-3 [K05257]
* CRHR1 (126038367): corticotropin-releasing factor receptor 1 isoform X1 [K04578]
* CRHR2 (126037846): corticotropin-releasing factor receptor 2 isoform X1 [K04579]
* GIP (126038815): gastric inhibitory polypeptide [K05258]
* GIPR (126035914): LOW QUALITY PROTEIN: gastric inhibitory polypeptide receptor [K04580]
* GCG (126039153): pro-glucagon [K05259]
* GCGR (126043448): glucagon receptor [K04583]
* 126034265: glucagon receptor-like isoform X1 [K04583]
* GLP1R (126052716): glucagon-like peptide 1 receptor [K04581]
* GLP2R (126043761): glucagon-like peptide 2 receptor [K04582]
* GHRHR (126037773): growth hormone-releasing hormone receptor [K04584]
* PTH (126047530): parathyroid hormone [K05261]
* PTH1R (126037919): parathyroid hormone/parathyroid hormone-related peptide receptor [K04585]
* 126038724: parathyroid hormone/parathyroid hormone-related peptide receptor-like [K04585]
* ADCYAP1 (126050739): pituitary adenylate cyclase-activating polypeptide isoform X1 [K05262]
* ADCYAP1R1 (126037703): pituitary adenylate cyclase-activating polypeptide type I receptor [K04587]
* SCTR (126044678): LOW QUALITY PROTEIN: secretin receptor [K04588]
* VIP (126038889): VIP peptides isoform X1 [K05264]
* 126037969: vasoactive intestinal polypeptide receptor [K04589]
* 126038457: vasoactive intestinal polypeptide receptor 1-like [K04589]
* 126037772: vasoactive intestinal polypeptide receptor 1-like [K04589]
* VIPR2 (126037682): vasoactive intestinal polypeptide receptor 2 [K04590]
* GRM1 (126038614): metabotropic glutamate receptor 1 isoform X1 [K04603]
* GRM2 (126049884): metabotropic glutamate receptor 2 isoform X1 [K04605]
* GRM3 (126044428): metabotropic glutamate receptor 3 [K04606]
* GRM4 (126052286): metabotropic glutamate receptor 4 isoform X1 [K04607]
* GRM5 (126048428): metabotropic glutamate receptor 5 isoform X1 [K04604]
* 126035182: metabotropic glutamate receptor 6-like [K04608]
* GRM7 (126049863): metabotropic glutamate receptor 7 [K04609]
* GRM8 (126044472): metabotropic glutamate receptor 8 isoform X1 [K04610]
* GABBR1 (126034901): gamma-aminobutyric acid type B receptor subunit 1 isoform X1 [K04615]
* GABBR2 (126051316): gamma-aminobutyric acid type B receptor subunit 2 isoform X1 [K04615]
* GPR156 (126048963): probable G-protein coupled receptor 156 isoform X1 [K04617]
* PAQR6 (126040505): membrane progestin receptor delta isoform X1 [K26169]
* PAQR9 (126039575): membrane progestin receptor epsilon [K26170]
* GRIN1 (126052514): glutamate receptor ionotropic, NMDA 1 isoform X1 [K05208]
* GRIN2A (126053360): glutamate receptor ionotropic, NMDA 2A isoform X1 [K05209]
* GRIN2B (126034414): glutamate receptor ionotropic, NMDA 2B [K05210]
* GRIN2C (126044090): glutamate receptor ionotropic, NMDA 2C [K05211]
* 126034873: glutamate receptor ionotropic, NMDA 2D-like [K05212]
* GRIN3A (126036404): glutamate receptor ionotropic, NMDA 3A isoform X1 [K05213]
* GRIN3B (126041736): glutamate receptor ionotropic, NMDA 3B [K05214]
* GABRA2 (126035277): gamma-aminobutyric acid receptor subunit alpha-2 [K05175]
* GABRA4 (126035349): gamma-aminobutyric acid receptor subunit alpha-4 [K05175]
* 126050293: gamma-aminobutyric acid receptor subunit alpha-3 isoform X1 [K05175]
* GABRA1 (126050869): gamma-aminobutyric acid receptor subunit alpha-1 isoform X1 [K05175]
* GABRA6 (126050870): gamma-aminobutyric acid receptor subunit alpha-6 isoform X1 [K05175]
* GABRA5 (126052930): gamma-aminobutyric acid receptor subunit alpha-5 [K05175]
* GABRB1 (126035346): gamma-aminobutyric acid receptor subunit beta-1 [K05181]
* GABRB2 (126050802): gamma-aminobutyric acid receptor subunit beta-2 isoform X1 [K05181]
* GABRB3 (126052928): gamma-aminobutyric acid receptor subunit beta-3 isoform X1 [K05181]
* GABRD (126038372): gamma-aminobutyric acid receptor subunit delta isoform X1 [K05184]
* 126050292: gamma-aminobutyric acid receptor subunit gamma-4 [K05185]
* GABRG2 (126050866): gamma-aminobutyric acid receptor subunit gamma-2 isoform X1 [K05186]
* GABRG3 (126052929): gamma-aminobutyric acid receptor subunit gamma-3 [K05186]
* GABRG1 (126053059): gamma-aminobutyric acid receptor subunit gamma-1 [K05186]
* 126042691: gamma-aminobutyric acid receptor subunit pi-like isoform X1 [K05189]
* GABRP (126050871): gamma-aminobutyric acid receptor subunit pi [K05189]
* GABRR3 (126048860): gamma-aminobutyric acid receptor subunit rho-3 isoform X1 [K05190]
* 126046222: gamma-aminobutyric acid receptor subunit rho-2 [K05190]
* 126046224: gamma-aminobutyric acid receptor subunit rho-1 [K05190]
* 126050290: gamma-aminobutyric acid receptor subunit beta-4 isoform X1 [K05192]
* LYPD6 (126043390): ly6/PLAUR domain-containing protein 6 [K25367]
* LYPD6B (126039634): ly6/PLAUR domain-containing protein 6B [K25368]
* CHRNA1 (126051565): acetylcholine receptor subunit alpha isoform X1 [K04803]
* CHRNA2 (126046531): neuronal acetylcholine receptor subunit alpha-2 [K04804]
* CHRNA4 (126045434): neuronal acetylcholine receptor subunit alpha-4 isoform X1 [K04806]
* 126044063: neuronal acetylcholine receptor subunit alpha-5 isoform X1 [K04807]
* CHRNA6 (126036489): neuronal acetylcholine receptor subunit alpha-6 isoform X1 [K04808]
* CHRNA7 (126043962): CHRNA7-FAM7A fusion protein [K04809]
* 126036486: neuronal acetylcholine receptor subunit alpha-7-like isoform X1 [K04809]
* CHRNA9 (126053192): neuronal acetylcholine receptor subunit alpha-9 isoform X1 [K04810]
* CHRNA10 (126048337): neuronal acetylcholine receptor subunit alpha-10 [K04811]
* CHRNB1 (126034620): acetylcholine receptor subunit beta [K04812]
* CHRNB2 (126041095): neuronal acetylcholine receptor subunit beta-2 [K04813]
* CHRNB3 (126036304): neuronal acetylcholine receptor subunit beta-3 isoform X1 [K04814]
* 126044062: neuronal acetylcholine receptor subunit beta-4 [K04815]
* CHRND (126039736): acetylcholine receptor subunit delta isoform X1 [K04816]
* CHRNG (126039737): acetylcholine receptor subunit gamma isoform X1 [K04818]
* P2RX1 (126039214): P2X purinoceptor 1 isoform X1 [K05215]
* P2RX3 (126046983): P2X purinoceptor 3 isoform X1 [K05217]
* P2RX4 (126041145): P2X purinoceptor 4 isoform X1 [K05218]
* P2RX5 (126039613): P2X purinoceptor 5 isoform X1 [K05219]
* P2RX7 (126041365): LOW QUALITY PROTEIN: P2X purinoceptor 7 [K05220]
* P2RX6 (126040900): P2X purinoceptor 6 isoform X1 [K05221]
* GRIA1 (126051011): glutamate receptor 1 isoform X1 [K05197]
* GRIA2 (126052629): glutamate receptor 2 isoform X1 [K05198]
* GRIA3 (126050338): glutamate receptor 3 isoform X1 [K05199]
* GRIA4 (126048413): glutamate receptor 4 isoform X1 [K05200]
* GRIK1 (126053217): glutamate receptor ionotropic, kainate 1 isoform X1 [K05201]
* GRIK2 (126046213): glutamate receptor ionotropic, kainate 2 [K05202]
* GRIK3 (126046935): glutamate receptor ionotropic, kainate 3 isoform X1 [K05203]
* GRIK4 (126038480): glutamate receptor ionotropic, kainate 4 isoform X1 [K05204]
* GRID1 (126043026): glutamate receptor ionotropic, delta-1 isoform X1 [K05206]
* GRID2 (126044857): glutamate receptor ionotropic, delta-2 isoform X1 [K05207]
* GLRA1 (126050831): glycine receptor subunit alpha-1 [K05193]
* GLRA2 (126052887): glycine receptor subunit alpha-2 isoform X1 [K05194]
* GLRA3 (126036357): glycine receptor subunit alpha-3 isoform X1 [K05195]
* GLRB (126052728): glycine receptor subunit beta isoform X1 [K05196]
* TRPV1 (126039608): transient receptor potential cation channel subfamily V member 1 isoform X1 [K05222]
* TSPO (126047689): translocator protein isoform X1 [K05770]
* TSPO2 (126052396): translocator protein 2 [K05770]
* NR3C1 (126051156): glucocorticoid receptor [K05771]
* 126038146: somatotropin [K05438]
* 126035273: growth hormone receptor-like isoform X1 [K05080]
* GHR (126035639): growth hormone receptor [K05080]
* THRA (126038627): thyroid hormone receptor alpha [K05547]
* THRB (126037735): thyroid hormone receptor beta isoform X1 [K08362]
* LEPR (126042162): leptin receptor [K05062]
* PRL (126048612): prolactin [K05439]
* 126044417: prolactin-like [K05439]
* PRLR (126036526): prolactin receptor isoform X1 [K05081]
* PGRMC2 (126045050): membrane-associated progesterone receptor component 2 [K17278]
* PGRMC1 (126050085): membrane-associated progesterone receptor component 1 [K17278]
* TMEM97 (126039165): sigma intracellular receptor 2 [K26171]

Compounds on the reference map, across all species:
ATP; ADP; UDP; L-Glutamate; Glycine; L-Aspartate; UTP; beta-Alanine; Adenosine; Taurine; 4-Aminobutanoate; Histamine; Tryptamine; Progesterone; Tyramine; L-Cysteate; L-Noradrenaline; Prostaglandin E2; Prostaglandin F2alpha; 1-Acyl-sn-glycerol 3-phosphate; Prostaglandin D2; Cortisol; Serotonin; L-Adrenaline; Sphinganine 1-phosphate; Prostaglandin I2; Morphine; Melatonin; Thyroxine; Acetylcholine; Leukotriene B4; Leukotriene C4; Thromboxane A2; Triiodothyronine; Dopamine; Octopamine; 2-Acetyl-1-alkyl-sn-glycero-3-phosphocholine; Porphyrin; Leukotriene D4; Leukotriene E4; Sphingosine 1-phosphate; Lipoxin A4; Calcitonin; Anandamide; N-Acetylaspartylglutamate; N-Arachidonyldopamine; N-Oleoyldopamine; 2-Arachidonoylglycerol; Endomorphin-1; Endomorphin-2; Bombesin; L-Homocysteic acid; Palmitoylethanolamide
